Organism: Allium sativum
Source: MapMan bin assignment (PLAZA 5.0)

Genes assigned to this bin (3):
- Asa8G00670
- Asa3G02742
- Asa3G00284

MapMan bin: RNA processing > pre-mRNA splicing > U1/U2/U4/U5-associated Sm accessory ribonucleoprotein complex > component Sm-B
Identifier: 16.2.2.1
Parent bin: RNA processing > pre-mRNA splicing > U1/U2/U4/U5-associated Sm accessory ribonucleoprotein complex
